MapMan bin: Protein biosynthesis > ribosome biogenesis > rRNA biosynthesis > rRNA transcription > rDNA chromatin transcription factor (NCL)
Species: Eucalyptus grandis
Database: MapMan bin assignment (PLAZA 5.0)
Identifier: 17.1.1.1.1
Parent bin: Protein biosynthesis > ribosome biogenesis > rRNA biosynthesis > rRNA transcription

Genes assigned to this bin (1):
- LOC104454002 (nucleolin 2)
